Pathway: Valine, leucine and isoleucine degradation - Shewanella livingstonensis
KEGG pathway slj00280
Organism: Shewanella livingstonensis (Prokaryotes > Bacteria > other Gammaproteobacteria > Shewanella)
Derived from the reference map by orthology, which does not show that the pathway is active here.
Class: Metabolism > Amino acid metabolism

[Leucine degradation, leucine => acetoacetate + acetyl-CoA (module M00036, complete in this genome)]
1) L-Leucine <=> 4-Methyl-2-oxopentanoate. L-Leucine + 2-Oxoglutarate <=> 4-Methyl-2-oxopentanoate + L-Glutamate (R01090, EC 2.6.1.42). Catalysed by branched-chain amino acid aminotransferase: EGC82_03555.
2) 4-Methyl-2-oxopentanoate + Enzyme N6-(lipoyl)lysine => [Dihydrolipoyllysine-residue (2-methylpropanoyl)transferase] S-(3-methylbutanoyl)dihydrolipoyllysine. 4-Methyl-2-oxopentanoate + Thiamin diphosphate <=> 3-Methyl-1-hydroxybutyl-ThPP + CO2 (R07601, EC 1.2.4.4). Catalysed by 2-oxoisovalerate dehydrogenase E1 component subunit alpha: EGC82_11870; 2-oxoisovalerate dehydrogenase E1 component subunit beta: EGC82_11865. Then: 3-Methyl-1-hydroxybutyl-ThPP + Enzyme N6-(lipoyl)lysine <=> [Dihydrolipoyllysine-residue (2-methylpropanoyl)transferase] S-(3-methylbutanoyl)dihydrolipoyllysine + Thiamin diphosphate (R07602, EC 1.2.4.4). Catalysed by 2-oxoisovalerate dehydrogenase E1 component subunit alpha: EGC82_11870; 2-oxoisovalerate dehydrogenase E1 component subunit beta: EGC82_11865.
3) [Dihydrolipoyllysine-residue (2-methylpropanoyl)transferase] S-(3-methylbutanoyl)dihydrolipoyllysine => 3-Methylbutanoyl-CoA + Enzyme N6-(dihydrolipoyl)lysine. 3-Methylbutanoyl-CoA + Enzyme N6-(dihydrolipoyl)lysine <=> CoA + [Dihydrolipoyllysine-residue (2-methylpropanoyl)transferase] S-(3-methylbutanoyl)dihydrolipoyllysine (R04097, EC 2.3.1.168). Catalysed by 2-oxoisovalerate dehydrogenase E2 component (dihydrolipoyl transacylase): EGC82_11860.
4) Enzyme N6-(dihydrolipoyl)lysine => Enzyme N6-(lipoyl)lysine. Enzyme N6-(dihydrolipoyl)lysine + NAD+ <=> Enzyme N6-(lipoyl)lysine + NADH + H+ (R07618, EC 1.8.1.4). Catalysed by dihydrolipoyl dehydrogenase: lpdA (EGC82_02975).
5) From the product of step 3: 3-Methylbutanoyl-CoA => 3-Methylcrotonyl-CoA. 3-Methylbutanoyl-CoA + FAD <=> 3-Methylcrotonyl-CoA + FADH2 (R04095, EC 1.3.8.4, 1.3.8.7). Catalysed by acyl-CoA dehydrogenase: EGC82_10065, EGC82_10850; isovaleryl-CoA dehydrogenase: EGC82_15540.
6) 3-Methylcrotonyl-CoA => 3-Methylglutaconyl-CoA. ATP + 3-Methylcrotonyl-CoA + HCO3- <=> ADP + Orthophosphate + 3-Methylglutaconyl-CoA (R04138, EC 6.4.1.4). Catalysed by 3-methylcrotonyl-CoA carboxylase alpha subunit: EGC82_15555; 3-methylcrotonyl-CoA carboxylase beta subunit: EGC82_15545.
7) 3-Methylglutaconyl-CoA <=> (S)-3-Hydroxy-3-methylglutaryl-CoA. (S)-3-Hydroxy-3-methylglutaryl-CoA <=> 3-Methylglutaconyl-CoA + H2O (R02085, EC 4.2.1.18). Catalysed by methylglutaconyl-CoA hydratase: EGC82_15550.
8) (S)-3-Hydroxy-3-methylglutaryl-CoA => Acetoacetate. (S)-3-Hydroxy-3-methylglutaryl-CoA <=> Acetyl-CoA + Acetoacetate (R01360, EC 4.1.3.4). Catalysed by hydroxymethylglutaryl-CoA lyase: EGC82_15560.

[Further reactions]
L-Leucine <=> 4-Methyl-2-oxopentanoate. L-Leucine + H2O + NAD+ <=> 4-Methyl-2-oxopentanoate + Ammonia + NADH + H+ (R01088, EC 1.4.1.9). Catalysed by leucine dehydrogenase: EGC82_09810.
3-Methyl-2-oxobutanoic acid + Thiamin diphosphate => 2-Methyl-1-hydroxypropyl-ThPP. 3-Methyl-2-oxobutanoic acid + Thiamin diphosphate <=> 2-Methyl-1-hydroxypropyl-ThPP + CO2 (R07599, EC 1.2.4.4). Catalysed by 2-oxoisovalerate dehydrogenase E1 component subunit alpha: EGC82_11870; 2-oxoisovalerate dehydrogenase E1 component subunit beta: EGC82_11865.
2-Methyl-1-hydroxypropyl-ThPP + Enzyme N6-(lipoyl)lysine <=> [Dihydrolipoyllysine-residue (2-methylpropanoyl)transferase] S-(2-methylpropanoyl)dihydrolipoyllysine + Thiamin diphosphate (R07600, EC 1.2.4.4). Catalysed by 2-oxoisovalerate dehydrogenase E1 component subunit alpha: EGC82_11870; 2-oxoisovalerate dehydrogenase E1 component subunit beta: EGC82_11865.
(S)-3-Methyl-2-oxopentanoic acid + Thiamin diphosphate => 2-Methyl-1-hydroxybutyl-ThPP. (S)-3-Methyl-2-oxopentanoic acid + Thiamin diphosphate <=> 2-Methyl-1-hydroxybutyl-ThPP + CO2 (R07603, EC 1.2.4.4). Catalysed by 2-oxoisovalerate dehydrogenase E1 component subunit alpha: EGC82_11870; 2-oxoisovalerate dehydrogenase E1 component subunit beta: EGC82_11865.
Enzyme N6-(lipoyl)lysine + 2-Methyl-1-hydroxybutyl-ThPP => [Dihydrolipoyllysine-residue (2-methylpropanoyl)transferase] S-(2-methylbutanoyl)dihydrolipoyllysine + Thiamin diphosphate. 2-Methyl-1-hydroxybutyl-ThPP + Enzyme N6-(lipoyl)lysine <=> [Dihydrolipoyllysine-residue (2-methylpropanoyl)transferase] S-(2-methylbutanoyl)dihydrolipoyllysine + Thiamin diphosphate (R07604, EC 1.2.4.4). Catalysed by 2-oxoisovalerate dehydrogenase E1 component subunit alpha: EGC82_11870; 2-oxoisovalerate dehydrogenase E1 component subunit beta: EGC82_11865.
[Dihydrolipoyllysine-residue (2-methylpropanoyl)transferase] S-(2-methylbutanoyl)dihydrolipoyllysine => (S)-2-Methylbutanoyl-CoA + Enzyme N6-(dihydrolipoyl)lysine. (S)-2-Methylbutanoyl-CoA + Enzyme N6-(dihydrolipoyl)lysine <=> CoA + [Dihydrolipoyllysine-residue (2-methylpropanoyl)transferase] S-(2-methylbutanoyl)dihydrolipoyllysine (R03174, EC 2.3.1.168). Catalysed by 2-oxoisovalerate dehydrogenase E2 component (dihydrolipoyl transacylase): EGC82_11860.
(S)-2-Methylbutanoyl-CoA => 2-Methylbut-2-enoyl-CoA. (S)-2-Methylbutanoyl-CoA + Acceptor <=> 2-Methylbut-2-enoyl-CoA + Reduced acceptor (R03172, EC 1.3.8.7). Catalysed by acyl-CoA dehydrogenase: EGC82_10065, EGC82_10850.
2-Methylbut-2-enoyl-CoA => (2S,3S)-3-Hydroxy-2-methylbutanoyl-CoA. (2S,3S)-3-Hydroxy-2-methylbutanoyl-CoA <=> 2-Methylbut-2-enoyl-CoA + H2O (R04204, EC 4.2.1.17). Catalysed by 3-hydroxyacyl-CoA dehydrogenase / enoyl-CoA hydratase / 3-hydroxybutyryl-CoA epimerase: fadJ (EGC82_15205); 3-hydroxyacyl-CoA dehydrogenase / enoyl-CoA hydratase / 3-hydroxybutyryl-CoA epimerase / enoyl-CoA isomerase: fadB (EGC82_01180).
(2S,3S)-3-Hydroxy-2-methylbutanoyl-CoA <=> 2-Methylacetoacetyl-CoA. (2S,3S)-3-Hydroxy-2-methylbutanoyl-CoA + NAD+ <=> 2-Methylacetoacetyl-CoA + NADH + H+ (R04203, EC 1.1.1.35). Catalysed by 3-hydroxyacyl-CoA dehydrogenase / enoyl-CoA hydratase / 3-hydroxybutyryl-CoA epimerase: fadJ; 3-hydroxyacyl-CoA dehydrogenase / enoyl-CoA hydratase / 3-hydroxybutyryl-CoA epimerase / enoyl-CoA isomerase: fadB.
2-Methylacetoacetyl-CoA => Propanoyl-CoA + Acetyl-CoA. Propanoyl-CoA + Acetyl-CoA <=> CoA + 2-Methylacetoacetyl-CoA (R00927, EC 2.3.1.16). Catalysed by acetyl-CoA acyltransferase: fadA (EGC82_01175), EGC82_10885, fadI (EGC82_15210).
Acetyl-CoA <=> Acetoacetyl-CoA. 2 Acetyl-CoA <=> CoA + Acetoacetyl-CoA (R00238, EC 2.3.1.16, 2.3.1.9). Catalysed by acetyl-CoA C-acetyltransferase: EGC82_10885, EGC82_14640; acetyl-CoA acyltransferase: fadA, EGC82_10885, fadI.
[Dihydrolipoyllysine-residue (2-methylpropanoyl)transferase] S-(2-methylpropanoyl)dihydrolipoyllysine => 2-Methylpropanoyl-CoA + Enzyme N6-(dihydrolipoyl)lysine. 2-Methylpropanoyl-CoA + Enzyme N6-(dihydrolipoyl)lysine <=> CoA + [Dihydrolipoyllysine-residue (2-methylpropanoyl)transferase] S-(2-methylpropanoyl)dihydrolipoyllysine (R02662, EC 2.3.1.168). Catalysed by 2-oxoisovalerate dehydrogenase E2 component (dihydrolipoyl transacylase): EGC82_11860.
2-Methylpropanoyl-CoA => 2-Methylprop-2-enoyl-CoA. 2-Methylpropanoyl-CoA + Acceptor <=> 2-Methylprop-2-enoyl-CoA + Reduced acceptor (R02661, EC 1.3.8.7). Catalysed by acyl-CoA dehydrogenase: EGC82_10065, EGC82_10850.
2-Methylprop-2-enoyl-CoA => (S)-3-Hydroxyisobutyryl-CoA. 2-Methylprop-2-enoyl-CoA + H2O <=> (S)-3-Hydroxyisobutyryl-CoA (R04224, EC 4.2.1.17). Catalysed by 3-hydroxyacyl-CoA dehydrogenase / enoyl-CoA hydratase / 3-hydroxybutyryl-CoA epimerase: fadJ; 3-hydroxyacyl-CoA dehydrogenase / enoyl-CoA hydratase / 3-hydroxybutyryl-CoA epimerase / enoyl-CoA isomerase: fadB.
(S)-3-Hydroxyisobutyrate <=> (S)-Methylmalonate semialdehyde. (S)-3-Hydroxyisobutyrate + NAD+ <=> (S)-Methylmalonate semialdehyde + NADH + H+ (R05066, EC 1.1.1.31). Catalysed by 3-hydroxyisobutyrate dehydrogenase: mmsB (EGC82_14615).
3-Methylcrotonyl-CoA <=> 3-Hydroxyisovaleryl-CoA. 3-Hydroxyisovaleryl-CoA <=> 3-Methylcrotonyl-CoA + H2O (R04137, EC 4.2.1.17). Catalysed by 3-hydroxyacyl-CoA dehydrogenase / enoyl-CoA hydratase / 3-hydroxybutyryl-CoA epimerase: fadJ; 3-hydroxyacyl-CoA dehydrogenase / enoyl-CoA hydratase / 3-hydroxybutyryl-CoA epimerase / enoyl-CoA isomerase: fadB.
L-Valine <=> 3-Methyl-2-oxobutanoic acid. L-Valine + 2-Oxoglutarate <=> 3-Methyl-2-oxobutanoic acid + L-Glutamate (R01214, EC 2.6.1.42). Catalysed by branched-chain amino acid aminotransferase: EGC82_03555.
L-Valine <=> 3-Methyl-2-oxobutanoic acid. L-Valine + H2O + NAD+ <=> 3-Methyl-2-oxobutanoic acid + Ammonia + NADH + H+ (R01434, EC 1.4.1.9). Catalysed by leucine dehydrogenase: EGC82_09810.
2-Methyl-3-oxopropanoate => Propanoyl-CoA. 2-Methyl-3-oxopropanoate + CoA + NAD+ <=> Propanoyl-CoA + CO2 + NADH + H+ (R00922, EC 1.2.1.27). Catalysed by malonate-semialdehyde dehydrogenase (acetylating) / methylmalonate-semialdehyde dehydrogenase: EGC82_14635, EGC82_17280.
L-Isoleucine <=> (S)-3-Methyl-2-oxopentanoic acid. L-Isoleucine + 2-Oxoglutarate <=> (S)-3-Methyl-2-oxopentanoic acid + L-Glutamate (R02199, EC 2.6.1.42). Catalysed by branched-chain amino acid aminotransferase: EGC82_03555.
L-3-Aminoisobutanoate <=> (S)-Methylmalonate semialdehyde. L-Alanine + (S)-Methylmalonate semialdehyde <=> Pyruvate + L-3-Aminoisobutanoate (R04187, EC 2.6.1.18). Catalysed by beta-alanine--pyruvate transaminase: EGC82_17275.
L-3-Aminoisobutanoate <=> (S)-Methylmalonate semialdehyde. L-3-Aminoisobutanoate + 2-Oxoglutarate <=> (S)-Methylmalonate semialdehyde + L-Glutamate (R04188, EC 2.6.1.22). Catalysed by 4-aminobutyrate aminotransferase / (S)-3-amino-2-methylpropionate transaminase / 5-aminovalerate transaminase: EGC82_17185.

[Other genes on the map]
EGC82_15565: CoA transferase subunit
EGC82_15570: CoA transferase subunit

[Modules complete in this genome]
Leucine degradation, leucine => acetoacetate + acetyl-CoA (M00036)
